Organism: Dethiosulfovibrio peptidovorans DSM 11002. Proteins placed by automatic annotation (unreviewed entries).

Sub-pathway: L-threonine from L-aspartate
Step 1 of 5: aspartate kinase (EC 2.7.2.4). Genes: Dpep_1284 (D2Z763), Dpep_1474 (D2Z7Q3)
  L-aspartate + ATP = 4-phospho-L-aspartate + ADP [RHEA:23776]
Step 2 of 5: aspartate-semialdehyde dehydrogenase (EC 1.2.1.11). Genes: asd (Dpep_1475, D2Z7Q4)
  L-aspartate 4-semialdehyde + phosphate + NADP(+) = 4-phospho-L-aspartate + NADPH + H(+) [RHEA:24284]
Step 3 of 5: homoserine dehydrogenase (EC 1.1.1.3). Genes: Dpep_1476 (D2Z7Q5)
  L-homoserine + NADP(+) = L-aspartate 4-semialdehyde + NADPH + H(+) [RHEA:15761]
Step 4 of 5: homoserine kinase (EC 2.7.1.39). Genes: thrB (Dpep_2386, D2Z4R4)
  L-homoserine + ATP = O-phospho-L-homoserine + ADP + H(+) [RHEA:13985]
Step 5 of 5: threonine synthase (EC 4.2.3.1). Genes: Dpep_2387 (D2Z4R5), Dpep_0969 (D2Z698)
  O-phospho-L-homoserine + H2O = L-threonine + phosphate [RHEA:10840]

Pathway: L-threonine biosynthesis (amino-acid biosynthesis) in Dethiosulfovibrio peptidovorans DSM 11002.
